Lipid IV(A) biosynthesis in Polaribacter gangjinensis

Class: Glycolipid biosynthesis. Proteins placed by automatic annotation (unreviewed entries).

Sub-pathway: lipid IV(A) from (3R)-3-hydroxytetradecanoyl-[acyl-carrier-protein] and UDP-N-acetyl-alpha-D-glucosamine
Step 2 of 6: UDP-3-O-acyl-N-acetylglucosamine deacetylase (EC 3.5.1.108); 3-hydroxyacyl-[acyl-carrier-protein] dehydratase (EC 4.2.1.59). Genes: lpxC (BTO13_04050, A0A2S7WA38)
  a UDP-3-O-[(3R)-3-hydroxyacyl]-N-acetyl-alpha-D-glucosamine + H2O = a UDP-3-O-[(3R)-3-hydroxyacyl]-alpha-D-glucosamine + acetate [RHEA:67816]
  a (3R)-hydroxyacyl-[ACP] = a (2E)-enoyl-[ACP] + H2O [RHEA:13097]
Step 6 of 6: tetraacyldisaccharide 4'-kinase (EC 2.7.1.130). Genes: lpxK (BTO13_00735, A0A2S7W9B5)
  a lipid A disaccharide + ATP = a lipid IVA + ADP + H(+) [RHEA:67840]
